# Broad-Betalipoproteinemia

Organism: Mus musculus
Source: Rat Genome Database disease ontology annotations
Evidence codes: ISO sequence orthology

Genes annotated directly (1):
- Apoe (apolipoprotein E): ISO from ClinVar PMID:10432380

Identifier: DOID:9004769
Synonyms: broad beta disease; broad-beta hyperlipoproteinemia
Parent terms: is a hyperlipoproteinemia type III
